Pathway: Folate biosynthesis - Vigna unguiculata (cowpea)
KEGG pathway vun00790
Organism: Vigna unguiculata (cowpea) (Eukaryotes > Plants > Eudicots > Pea family)
The steps and any description are KEGG's general ones. This genome's genes are matched to them by orthology.
Class: Metabolism > Metabolism of cofactors and vitamins

[Tetrahydrofolate biosynthesis, GTP => THF (module M00126, complete in this genome)]
1) GTP => Formamidopyrimidine nucleoside triphosphate. GTP + H2O <=> Formamidopyrimidine nucleoside triphosphate (R00428, EC 3.5.4.16). Catalysed by GTP cyclohydrolase IA: 114165050, 114165145, 114165147, 114167249, 114167586, 114167592, 114167680, 114172030, 114172032, 114172487, 114172489, 114185321.
2) Formamidopyrimidine nucleoside triphosphate => 2,5-Diaminopyrimidine nucleoside triphosphate. Formamidopyrimidine nucleoside triphosphate + H2O <=> 2,5-Diaminopyrimidine nucleoside triphosphate + Formate (R05046, EC 3.5.4.16). Catalysed by GTP cyclohydrolase IA: 114165050, 114165145, 114165147, 114167249, 114167586, 114167592, 114167680, 114172030, 114172032, 114172487, 114172489, 114185321.
3) 2,5-Diaminopyrimidine nucleoside triphosphate <=> 2,5-Diamino-6-(5'-triphosphoryl-3',4'-trihydroxy-2'-oxopentyl)-amino-4-oxopyrimidine (R05048, EC 3.5.4.16). Catalysed by GTP cyclohydrolase IA: 114165050, 114165145, 114165147, 114167249, 114167586, 114167592, 114167680, 114172030, 114172032, 114172487, 114172489, 114185321.
4) 2,5-Diamino-6-(5'-triphosphoryl-3',4'-trihydroxy-2'-oxopentyl)-amino-4-oxopyrimidine => 7,8-Dihydroneopterin 3'-triphosphate. 7,8-Dihydroneopterin 3'-triphosphate + H2O <=> 2,5-Diamino-6-(5'-triphosphoryl-3',4'-trihydroxy-2'-oxopentyl)-amino-4-oxopyrimidine (R04639, EC 3.5.4.16). Catalysed by GTP cyclohydrolase IA: 114165050, 114165145, 114165147, 114167249, 114167586, 114167592, 114167680, 114172030, 114172032, 114172487, 114172489, 114185321.
5) 7,8-Dihydroneopterin 3'-triphosphate => Dihydroneopterin phosphate. Reaction R04638. No gene is listed for this step.
6) Dihydroneopterin phosphate => 7,8-Dihydroneopterin. Reaction R04621. No gene is listed for this step.
* Alternative to steps 5-6: 7,8-Dihydroneopterin 3'-triphosphate => 7,8-Dihydroneopterin. 7,8-Dihydroneopterin 3'-triphosphate + 3 H2O <=> 7,8-Dihydroneopterin + 3 Orthophosphate (R04620, EC 3.1.3.1). Catalysed by alkaline phosphatase D: 114193585.
7) 7,8-Dihydroneopterin => 6-(Hydroxymethyl)-7,8-dihydropterin. 7,8-Dihydroneopterin <=> Glycolaldehyde + 6-(Hydroxymethyl)-7,8-dihydropterin (R03504, EC 4.1.2.25). Catalysed by 7,8-dihydroneopterin aldolase/epimerase/oxygenase: 114172991, 114177007.
8) 6-(Hydroxymethyl)-7,8-dihydropterin => 6-Hydroxymethyl-7,8-dihydropterin diphosphate. ATP + 6-(Hydroxymethyl)-7,8-dihydropterin <=> AMP + 6-Hydroxymethyl-7,8-dihydropterin diphosphate (R03503, EC 2.7.6.3). Catalysed by 2-amino-4-hydroxy-6-hydroxymethyldihydropteridine diphosphokinase / dihydropteroate synthase: 114174130.
9) From the product of step 7: 6-(Hydroxymethyl)-7,8-dihydropterin => Dihydropteroate. 6-(Hydroxymethyl)-7,8-dihydropterin + 4-Aminobenzoate <=> Dihydropteroate + H2O (R03066, EC 2.5.1.15). Catalysed by 2-amino-4-hydroxy-6-hydroxymethyldihydropteridine diphosphokinase / dihydropteroate synthase: 114174130.
10) From the product of step 8: 6-Hydroxymethyl-7,8-dihydropterin diphosphate => Dihydropteroate. 6-Hydroxymethyl-7,8-dihydropterin diphosphate + 4-Aminobenzoate <=> Diphosphate + Dihydropteroate (R03067, EC 2.5.1.15). Catalysed by 2-amino-4-hydroxy-6-hydroxymethyldihydropteridine diphosphokinase / dihydropteroate synthase: 114174130.
11) Dihydropteroate => Dihydrofolate. ATP + Dihydropteroate + L-Glutamate <=> ADP + Orthophosphate + Dihydrofolate (R02237, EC 6.3.2.12, 6.3.2.17). Catalysed by folylpolyglutamate synthase: DFC (114189759), DFB (114194670); dihydrofolate synthase: GLA1 (114194760).
12) Dihydrofolate <=> Tetrahydrofolate. Tetrahydrofolate + NAD+ <=> Dihydrofolate + NADH + H+ (R00936, EC 1.5.1.3). Catalysed by dihydrofolate reductase / thymidylate synthase: 114163394, 114168580. Alternatively: Tetrahydrofolate + NADP+ <=> Dihydrofolate + NADPH + H+ (R00939, EC 1.5.1.3). Catalysed by dihydrofolate reductase / thymidylate synthase: 114163394, 114168580.

[Molybdenum cofactor biosynthesis, GTP => molybdenum cofactor (module M00880, complete in this genome)]
1) GTP => (8S)-3',8-Cyclo-7,8-dihydroguanosine 5'-triphosphate. GTP + S-Adenosyl-L-methionine + Reduced acceptor <=> (8S)-3',8-Cyclo-7,8-dihydroguanosine 5'-triphosphate + 5'-Deoxyadenosine + L-Methionine + Acceptor (R09394, EC 4.1.99.22). Catalysed by GTP 3',8-cyclase: 114171291, 114171978, 114172390, 114172503, 114177971.
2) (8S)-3',8-Cyclo-7,8-dihydroguanosine 5'-triphosphate => Precursor Z. (8S)-3',8-Cyclo-7,8-dihydroguanosine 5'-triphosphate + H2O <=> Precursor Z + Diphosphate (R11372, EC 4.6.1.17). Catalysed by cyclic pyranopterin monophosphate synthase: CNX3 (114190157).
3) Precursor Z => Molybdopterin. Precursor Z + 2 Thiocarboxy-[sulfur-carrier protein] <=> Molybdopterin + 2 Sulfur-carrier protein (R09395, EC 2.8.1.12). Catalysed by molybdopterin synthase catalytic subunit: 114188677.
4) Molybdopterin => Adenylated molybdopterin. ATP + Molybdopterin <=> Diphosphate + Adenylated molybdopterin (R09726, EC 2.7.7.75). Catalysed by gephyrin: B73 (114194484).
5) Adenylated molybdopterin => Molybdoenzyme molybdenum cofactor. Adenylated molybdopterin + Molybdate <=> Molybdoenzyme molybdenum cofactor + AMP + H2O (R09735, EC 2.10.1.1). Catalysed by gephyrin: B73.

[Further reactions]
* GTP => 2,5-Diamino-6-(5-phospho-D-ribosylamino)pyrimidin-4(3H)-one. GTP + 4 H2O <=> Formate + 2,5-Diamino-6-(5-phospho-D-ribosylamino)pyrimidin-4(3H)-one + 2 Orthophosphate (R00425, EC 3.5.4.25). Catalysed by 3,4-dihydroxy 2-butanone 4-phosphate synthase / GTP cyclohydrolase II: 114178695, RIBA3 (114183257), GCH (114188140).
* 7,8-Dihydroneopterin => 7,8-Dihydroxanthopterin. 7,8-Dihydroneopterin + Oxygen <=> 7,8-Dihydroxanthopterin + Formate + Glycolaldehyde (R11037, EC 1.13.11.81). Catalysed by 7,8-dihydroneopterin aldolase/epimerase/oxygenase: 114172991, 114177007.
* 7,8-Dihydroneopterin <=> 7,8-Dihydromonapterin (R11073, EC 5.1.99.8). Catalysed by 7,8-dihydroneopterin aldolase/epimerase/oxygenase: 114172991, 114177007.
* Dihydrofolate <=> Folate. Dihydrofolate + NAD+ <=> Folate + NADH + H+ (R02235, EC 1.5.1.3). Catalysed by dihydrofolate reductase / thymidylate synthase: 114163394, 114168580.
* Folate => Tetrahydrofolate. Tetrahydrofolate + 2 NAD+ <=> Folate + 2 NADH + 2 H+ (R00937, EC 1.5.1.3). Catalysed by dihydrofolate reductase / thymidylate synthase: 114163394, 114168580.
* Tetrahydrofolate <=> THF-L-glutamate. ATP + Tetrahydrofolate + L-Glutamate <=> ADP + Orthophosphate + THF-L-glutamate (R00942, EC 6.3.2.17). Catalysed by folylpolyglutamate synthase: DFC, DFB.
* Folate => Tetrahydrofolate. Tetrahydrofolate + 2 NADP+ <=> Folate + 2 NADPH + 2 H+ (R00940, EC 1.5.1.3). Catalysed by dihydrofolate reductase / thymidylate synthase: 114163394, 114168580.
* Dihydrofolate <=> Folate. Dihydrofolate + NADP+ <=> Folate + NADPH + H+ (R02236, EC 1.5.1.3). Catalysed by dihydrofolate reductase / thymidylate synthase: 114163394, 114168580.
* 6-Pyruvoyltetrahydropterin => 6-Lactoyl-5,6,7,8-tetrahydropterin. 6-Lactoyl-5,6,7,8-tetrahydropterin + NADP+ <=> 6-Pyruvoyltetrahydropterin + NADPH + H+ (R04285, EC 1.1.1.184). Catalysed by carbonyl reductase 1: 114169512, 114178882, 114179349.
* 4a-Hydroxytetrahydrobiopterin => Dihydrobiopterin. 4a-Hydroxytetrahydrobiopterin <=> Dihydrobiopterin + H2O (R04734, EC 4.2.1.96). Catalysed by 4a-hydroxytetrahydrobiopterin dehydratase: 114179529, 114187148, 114190331.
* Sepiapterin => 7,8-Dihydrobiopterin. 7,8-Dihydrobiopterin + NADP+ <=> Sepiapterin + NADPH + H+ (R02975, EC 1.1.1.184). Catalysed by carbonyl reductase 1: 114169512, 114178882, 114179349.
* Molybdoenzyme molybdenum cofactor => Thio-molybdenum cofactor. Molybdoenzyme molybdenum cofactor + L-Cysteine + Reduced acceptor + H+ <=> Thio-molybdenum cofactor + L-Alanine + H2O + Acceptor (R11583, EC 2.8.1.9). Catalysed by molybdenum cofactor sulfurtransferase: ABA3 (114168999).
* Chorismate => 4-Amino-4-deoxychorismate. Chorismate + L-Glutamine <=> 4-Amino-4-deoxychorismate + L-Glutamate (R01716, EC 2.6.1.85). Catalysed by para-aminobenzoate synthetase: 114192115, 114192116.
* 4-Amino-4-deoxychorismate => 4-Aminobenzoate. 4-Amino-4-deoxychorismate <=> 4-Aminobenzoate + Pyruvate (R05553, EC 4.1.3.38). Catalysed by 4-amino-4-deoxychorismate lyase: 114185727, ADCL (114194616).
* THF-polyglutamate <=> THF-polyglutamate. ATP + THF-polyglutamate(n) + L-Glutamate <=> ADP + Orthophosphate + THF-polyglutamate(n+1) (R04241, EC 6.3.2.17). Catalysed by folylpolyglutamate synthase: DFC, DFB.
* THF-polyglutamate => Tetrahydrofolate. THF-polyglutamate + (n-1) H2O <=> Tetrahydrofolate + (n-1) L-Glutamate (R04242, EC 3.4.19.9). Catalysed by gamma-glutamyl hydrolase: 114183153, 114183810.

[Other genes on the map]
* [EC:3.1.3.1]

[Compounds on the reference map, across all species]
GTP; Tetrahydrofolate; 5-Phospho-alpha-D-ribose 1-diphosphate; 4-Hydroxybenzoate; Chorismate; Glycolaldehyde; Dihydrobiopterin; Tetrahydrobiopterin; Dihydrofolate; Folate; 4-Aminobenzoate; Sepiapterin; Dihydropteroate; 5,6,7,8-Tetrahydromethanopterin; 6-(Hydroxymethyl)-7,8-dihydropterin; 2,5-Diamino-6-(5-phospho-D-ribosylamino)pyrimidin-4(3H)-one; Pyrimidodiazepine; 7,8-Dihydrobiopterin; THF-polyglutamate; 6-Pyruvoyltetrahydropterin; 6-Lactoyl-5,6,7,8-tetrahydropterin; 6-Hydroxymethyl-7,8-dihydropterin diphosphate; 7,8-Dihydroneopterin; 7,8-Dihydroneopterin 3'-triphosphate; Formamidopyrimidine nucleoside triphosphate; 2,5-Diaminopyrimidine nucleoside triphosphate; Molybdopterin; Dihydroneopterin phosphate; Neopterin; 7,8-Dihydromethanopterin; 2,5-Diamino-6-(5'-triphosphoryl-3',4'-trihydroxy-2'-oxopentyl)-amino-4-oxopyrimidine; Biopterin; THF-L-glutamate; 4-Amino-4-deoxychorismate; 4a-Hydroxytetrahydrobiopterin; 7-Cyano-7-carbaguanine; 7-Aminomethyl-7-carbaguanine; Molybdoenzyme molybdenum cofactor; Precursor Z; Tetrahydrosarcinapterin; Adenylated molybdopterin; Guanylyl molybdenum cofactor; 6-Carboxy-5,6,7,8-tetrahydropterin; 7-Carboxy-7-carbaguanine; L-threo-Tetrahydrobiopterin; 4-(beta-D-Ribofuranosyl)aniline 5'-phosphate; N-[(7,8-Dihydropterin-6-yl)methyl]-4-(beta-D-ribofuranosyl)aniline 5'-phosphate; 7,8-Dihydroneopterin 2'-phosphate; 7,8-Dihydroneopterin 2',3'-cyclic phosphate; 5,6,7,8-Tetrahydromonapterin; 7,8-Dihydromonapterin; 7,8-Dihydroxanthopterin; 7,8-Dihydromonapterin 3'-triphosphate; 4-(beta-D-Ribofuranosyl)phenol 5'-phosphate; (8S)-3',8-Cyclo-7,8-dihydroguanosine 5'-triphosphate; Cytidylyl molybdenum cofactor; Thio-molybdenum cofactor; 6-(1'-Hydroxy-2'-oxopropyl)-tetrahydropterin

[Modules complete in this genome]
* Tetrahydrofolate biosynthesis, GTP => THF (M00126)
* Molybdenum cofactor biosynthesis, GTP => molybdenum cofactor (M00880)

[Related pathways]
* Purine metabolism; Phenylalanine, tyrosine and tryptophan biosynthesis; One carbon pool by folate
